Pathway: Penicillin and cephalosporin biosynthesis - Gordonia amarae
KEGG pathway gam00311
Organism: Gordonia amarae (Prokaryotes > Bacteria > Actinomycetota > Gordonia)
The steps and any description are KEGG's general ones. This genome's genes are matched to them by orthology.
Only part of this genome's gene assignments is listed here.
Class: Metabolism > Biosynthesis of other secondary metabolites

Penicillins (Penams) and cephalosporins (cephems) are beta-lactam antibiotics containing 6-aminopenicillanate (6-APA) and 7-aminocephalosporanate (7-ACA) nuclei, respectively. 6-APA and 7-ACA are key intermediates for a variety of semisynthetic penicillin and cephalosporin derivatives. Penicillins are produced only by fungi, while cephalosporins (including cephamycins) are produced by fungi and bacteria. Both antibiotics are synthesized from L-2-aminoadipate, L-cysteine and L-valine through a common pathway. It starts with the condensation of these three amino acids by the non-ribosomal peptide synthetase to form the tripeptide delta-(L-2-aminoadipyl)-L-cysteinyl-D-valine (ACV). The linear ACV tripeptide is then converted to bicyclic isopenicillin N by isopenicillin N synthase, in which the beta-lactam ring is formed. Isopenicillin N is the branch point of penicillin and cephalosporin pathways.

Reactions:
  Penicillin => Penicilloic acid. Penicillin + H2O <=> Penicilloic acid (R06363, EC 3.5.2.6). Catalysed by beta-lactamase class A: GII34_08455, GII34_08465.
